Organism: Magnolia biondii
Source: MapMan bin assignment (PLAZA 5.0)

Genes assigned to this bin (1):
- MBI10_g24386_MAGBIO

MapMan bin: Protein biosynthesis > organelle machinery > mitochondrial ribosome > large ribosomal subunit proteome > component mtRPL13
Identifier: 17.7.1.1.12
Parent bin: Protein biosynthesis > organelle machinery > mitochondrial ribosome > large ribosomal subunit proteome
